Organism: Jimgerdemannia flammicorona. Proteins placed by automatic annotation (unreviewed entries).

Other members. Genes: BC936DRAFT_138425 (A0A433CHJ7)

Pathway: iron-sulfur cluster biosynthesis (cofactor biosynthesis) in Jimgerdemannia flammicorona.
